# Base excision repair - Peribacillus frigoritolerans
KEGG pathway pfri03410
Organism: Peribacillus frigoritolerans (Prokaryotes > Bacteria > Bacilli > Peribacillus)
Projected from a reference pathway through KEGG orthologs, so not all of it need apply to this organism.
Class: Genetic Information Processing > Replication and repair

Genes
  nth (L8956_15885): endonuclease III [K10773; EC 3.2.2.-, 4.2.99.18]
  L8956_25915: uracil-DNA glycosylase [K03648; EC 3.2.2.27]
  mutY (L8956_03840): A/G-specific adenine glycosylase [K03575; EC 3.2.2.31]
  L8956_04960: DNA-3-methyladenine glycosylase [K03652; EC 3.2.2.21]
  mutM (L8956_18745): DNA-formamidopyrimidine glycosylase [K10563; EC 3.2.2.23, 4.2.99.18]
  L8956_03255: DNA-3-methyladenine glycosylase [K01247; EC 3.2.2.21]
  L8956_19885: DNA-3-methyladenine glycosylase [K01247; EC 3.2.2.21]
  L8956_13185: mismatch-specific DNA-glycosylase [K03649; EC 3.2.2.28]
  L8956_13150: exodeoxyribonuclease III [K01142; EC 3.1.11.2]
  L8956_17215: deoxyribonuclease IV [K01151; EC 3.1.21.2]
  polA (L8956_18750): DNA polymerase I [K02335; EC 2.7.7.7]
  recJ (L8956_18025): single-stranded-DNA-specific exonuclease RecJ [K07462; EC 3.1.-.-]
  ligA (L8956_02340): NAD-dependent DNA ligase LigA [K01972; EC 6.5.1.2]
